Vesicle trafficking > retrograde trafficking > vesicle tethering > COG tethering complex > component COG1
Arabidopsis thaliana, MapMan bin assignment (MapMan store resource 532)

Identifier: 22.2.3.1.1
Parent bin: Vesicle trafficking > retrograde trafficking > vesicle tethering > COG tethering complex

Genes assigned to this bin (1):
- AT5G16300 (Vps51/Vps67 family (components of vesicular transport) protein)
